Cell cycle organisation > mitosis and meiosis > sister chromatid separation > cohesin loading > SCC2-SCC4 adherin complex
Trochodendron aralioides, MapMan bin assignment (PLAZA 5.0)

Identifier: 13.3.4.2.1
Parent bin: Cell cycle organisation > mitosis and meiosis > sister chromatid separation > cohesin loading
Child terms with annotated genes: Cell cycle organisation > mitosis and meiosis > sister chromatid separation > cohesin loading > SCC2-SCC4 adherin complex > adherin (SCC2) (5); Cell cycle organisation > mitosis and meiosis > sister chromatid separation > cohesin loading > SCC2-SCC4 adherin complex > adherin (SCC4) (1)

Cell cycle organisation > mitosis and meiosis > sister chromatid separation > cohesin loading > SCC2-SCC4 adherin complex > adherin (SCC2) (5):
TAR376G0356, TAR376G0271, TAR629G0495, TAR371G0557, TAR371G1006

Cell cycle organisation > mitosis and meiosis > sister chromatid separation > cohesin loading > SCC2-SCC4 adherin complex > adherin (SCC4) (1):
TAR369G0765
